Organism: Cardamine hirsuta
Source: MapMan bin assignment (PLAZA 5.0)

Genes assigned to this bin (1):
- CARHR123110

MapMan bin: RNA processing > organelle machinery > RNA modification > C-to-U RNA editing > PPR-type RNA editing factor activities > RNA editing factor (OTP81)
Identifier: 16.11.3.3.4.48
Parent bin: RNA processing > organelle machinery > RNA modification > C-to-U RNA editing > PPR-type RNA editing factor activities
